Pentose phosphate pathway in Eoetvoesiella caeni

Class: Carbohydrate degradation. Proteins placed by automatic annotation (unreviewed entries).

Sub-pathway: D-ribose 5-phosphate from D-ribulose 5-phosphate (non-oxidative stage)
Step 1 of 1: ribose-5-phosphate isomerase (EC 5.3.1.6). Genes: rpiA (DFR37_10919, A0A366H8S1)
  aldehydo-D-ribose 5-phosphate = D-ribulose 5-phosphate [RHEA:14657]

Sub-pathway: D-glyceraldehyde 3-phosphate and beta-D-fructose 6-phosphate from D-ribose 5-phosphate and D-xylulose 5-phosphate (non-oxidative stage)
Step 2 of 3: transaldolase (EC 2.2.1.2). Genes: DFR37_106124 (A0A366HBF0), tal (DFR37_10150, A0A366HLU8)
  D-sedoheptulose 7-phosphate + D-glyceraldehyde 3-phosphate = D-erythrose 4-phosphate + beta-D-fructose 6-phosphate [RHEA:17053]

Sub-pathway: D-ribulose 5-phosphate from D-glucose 6-phosphate (oxidative stage)
Step 1 of 3: glucose-6-phosphate dehydrogenase (NADP(+)) (EC 1.1.1.49); glucose-6-phosphate dehydrogenase [NAD(P)(+)] (EC 1.1.1.363). Genes: zwf (DFR37_10149, A0A366HJ96)
  D-glucose 6-phosphate + NADP(+) = 6-phospho-D-glucono-1,5-lactone + NADPH + H(+) [RHEA:15841]

Not placed at a step:
Other members. Genes: DFR37_10148 (A0A366HJ38)
